Organism: Tarenaya hassleriana
Source: MapMan bin assignment (PLAZA 5.0)

Component BRCA2 (2):
THA.LOC104816179 THA.LOC104798645

Component BRCC36 (1):
THA.LOC104812497

Component BRCC45 (1):
THA.LOC104809190

Component RAD51 (1):
THA.LOC104815070

Component NBA1 (2):
THA.LOC104818575, THA.LOC104803734

MapMan bin: DNA damage response > homologous recombination repair (HR) > BRCC DNA-damage response complex
Identifier: 14.3.2
Parent bin: DNA damage response > homologous recombination repair (HR)
Child terms with annotated genes: DNA damage response > homologous recombination repair (HR) > BRCC DNA-damage response complex > component BRCA2 (2); DNA damage response > homologous recombination repair (HR) > BRCC DNA-damage response complex > component BRCC36 (1); DNA damage response > homologous recombination repair (HR) > BRCC DNA-damage response complex > component BRCC45 (1); DNA damage response > homologous recombination repair (HR) > BRCC DNA-damage response complex > component RAD51 (1); DNA damage response > homologous recombination repair (HR) > BRCC DNA-damage response complex > component NBA1 (2)
